Organism: Durio zibethinus
Source: MapMan bin assignment (PLAZA 5.0)

Genes assigned to this bin (1):
- Duzib138G0823

MapMan bin: Protein modification > lipidation > glycophosphatidylinositol (GPI) anchor addition > GPI pre-assembly > GPI N-acetylglucosamine transferase complex > component PIG-P
Identifier: 18.3.4.1.1.4
Parent bin: Protein modification > lipidation > glycophosphatidylinositol (GPI) anchor addition > GPI pre-assembly > GPI N-acetylglucosamine transferase complex
